A KEGG organism pathway
Organism: Flammeovirga yaeyamensis (Prokaryotes > Bacteria > Bacteroidota > Flammeovirga)
Genes are placed on KEGG's reference pathway by orthology. The organism may not use every step.

[Reaction sequence 1]
(1) Acetyl-[acyl-carrier protein] + Malonyl-[acyl-carrier protein] => Acetoacetyl-[acp]. Acetyl-[acyl-carrier protein] + Malonyl-[acyl-carrier protein] <=> Acetoacetyl-[acp] + CO2 + Acyl-carrier protein (R04355, EC 2.3.1.179). Catalysed by 3-oxoacyl-[acyl-carrier-protein] synthase II: fabF (KMW28_04900).
(2) Acetoacetyl-[acp] <=> (3R)-3-Hydroxybutanoyl-[acyl-carrier protein]. (3R)-3-Hydroxybutanoyl-[acyl-carrier protein] + NADP+ <=> Acetoacetyl-[acp] + NADPH + H+ (R04533, EC 1.1.1.100). Catalysed by 3-oxoacyl-[acyl-carrier protein] reductase: KMW28_03470, KMW28_06835, KMW28_09910, fabG (KMW28_17580), fabG (KMW28_20995).
(3) (3R)-3-Hydroxybutanoyl-[acyl-carrier protein] <=> But-2-enoyl-[acyl-carrier protein]. (3R)-3-Hydroxybutanoyl-[acyl-carrier protein] <=> But-2-enoyl-[acyl-carrier protein] + H2O (R04428, EC 4.2.1.59). Catalysed by UDP-3-O-[3-hydroxymyristoyl] N-acetylglucosamine deacetylase / 3-hydroxyacyl-[acyl-carrier-protein] dehydratase: KMW28_17900.
(4) But-2-enoyl-[acyl-carrier protein] <=> Butyryl-[acp]. Butyryl-[acp] + NAD+ <=> But-2-enoyl-[acyl-carrier protein] + NADH + H+ (R04429, EC 1.3.1.9). Catalysed by enoyl-[acyl-carrier protein] reductase / trans-2-enoyl-CoA reductase (NAD+): fabV (KMW28_17110); enoyl-[acyl-carrier protein] reductase II: KMW28_12440.
(5) Butyryl-[acp] + Malonyl-[acyl-carrier protein] => 3-Oxohexanoyl-[acp]. Butyryl-[acp] + Malonyl-[acyl-carrier protein] <=> 3-Oxohexanoyl-[acp] + CO2 + Acyl-carrier protein (R04952, EC 2.3.1.179). Catalysed by 3-oxoacyl-[acyl-carrier-protein] synthase II: fabF.
(6) 3-Oxohexanoyl-[acp] <=> (3R)-3-Hydroxyhexanoyl-[acyl-carrier protein]. (3R)-3-Hydroxyhexanoyl-[acyl-carrier protein] + NADP+ <=> 3-Oxohexanoyl-[acp] + NADPH + H+ (R04953, EC 1.1.1.100). Catalysed by 3-oxoacyl-[acyl-carrier protein] reductase: KMW28_03470, KMW28_06835, KMW28_09910, fabG.
(7) (3R)-3-Hydroxyhexanoyl-[acyl-carrier protein] <=> trans-Hex-2-enoyl-[acp]. (3R)-3-Hydroxyhexanoyl-[acyl-carrier protein] <=> trans-Hex-2-enoyl-[acp] + H2O (R04954, EC 4.2.1.59). Catalysed by UDP-3-O-[3-hydroxymyristoyl] N-acetylglucosamine deacetylase / 3-hydroxyacyl-[acyl-carrier-protein] dehydratase: KMW28_17900.
(8) trans-Hex-2-enoyl-[acp] <=> Hexanoyl-[acp]. Hexanoyl-[acp] + NAD+ <=> trans-Hex-2-enoyl-[acp] + NADH + H+ (R04955, EC 1.3.1.9). Catalysed by enoyl-[acyl-carrier protein] reductase / trans-2-enoyl-CoA reductase (NAD+): fabV; enoyl-[acyl-carrier protein] reductase II: KMW28_12440.
(9) Hexanoyl-[acp] + Malonyl-[acyl-carrier protein] => 3-Oxooctanoyl-[acp]. Hexanoyl-[acp] + Malonyl-[acyl-carrier protein] <=> 3-Oxooctanoyl-[acp] + CO2 + Acyl-carrier protein (R04957, EC 2.3.1.179). Catalysed by 3-oxoacyl-[acyl-carrier-protein] synthase II: fabF.
(10) 3-Oxooctanoyl-[acp] <=> (3R)-3-Hydroxyoctanoyl-[acyl-carrier protein]. (3R)-3-Hydroxyoctanoyl-[acyl-carrier protein] + NADP+ <=> 3-Oxooctanoyl-[acp] + NADPH + H+ (R04536, EC 1.1.1.100). Catalysed by 3-oxoacyl-[acyl-carrier protein] reductase: KMW28_03470, KMW28_06835, KMW28_09910, fabG.
(11) (3R)-3-Hydroxyoctanoyl-[acyl-carrier protein] <=> trans-Oct-2-enoyl-[acp]. (3R)-3-Hydroxyoctanoyl-[acyl-carrier protein] <=> trans-Oct-2-enoyl-[acp] + H2O (R04537, EC 4.2.1.59). Catalysed by UDP-3-O-[3-hydroxymyristoyl] N-acetylglucosamine deacetylase / 3-hydroxyacyl-[acyl-carrier-protein] dehydratase: KMW28_17900.
(12) trans-Oct-2-enoyl-[acp] <=> Octanoyl-[acp]. Octanoyl-[acp] + NAD+ <=> trans-Oct-2-enoyl-[acp] + NADH + H+ (R04958, EC 1.3.1.9). Catalysed by enoyl-[acyl-carrier protein] reductase / trans-2-enoyl-CoA reductase (NAD+): fabV; enoyl-[acyl-carrier protein] reductase II: KMW28_12440.
(13) Octanoyl-[acp] + Malonyl-[acyl-carrier protein] => 3-Oxodecanoyl-[acp]. Octanoyl-[acp] + Malonyl-[acyl-carrier protein] <=> 3-Oxodecanoyl-[acp] + CO2 + Acyl-carrier protein (R04960, EC 2.3.1.179). Catalysed by 3-oxoacyl-[acyl-carrier-protein] synthase II: fabF.
(14) 3-Oxodecanoyl-[acp] <=> (3R)-3-Hydroxydecanoyl-[acyl-carrier protein]. (3R)-3-Hydroxydecanoyl-[acyl-carrier protein] + NADP+ <=> 3-Oxodecanoyl-[acp] + NADPH (R04534, EC 1.1.1.100). Catalysed by 3-oxoacyl-[acyl-carrier protein] reductase: KMW28_03470, KMW28_06835, KMW28_09910, fabG.
(15) (3R)-3-Hydroxydecanoyl-[acyl-carrier protein] <=> trans-Dec-2-enoyl-[acp]. (3R)-3-Hydroxydecanoyl-[acyl-carrier protein] <=> trans-Dec-2-enoyl-[acp] + H2O (R04535, EC 4.2.1.59). Catalysed by UDP-3-O-[3-hydroxymyristoyl] N-acetylglucosamine deacetylase / 3-hydroxyacyl-[acyl-carrier-protein] dehydratase: KMW28_17900.
(16) trans-Dec-2-enoyl-[acp] <=> Decanoyl-[acp]. Decanoyl-[acp] + NAD+ <=> trans-Dec-2-enoyl-[acp] + NADH + H+ (R04961, EC 1.3.1.9). Catalysed by enoyl-[acyl-carrier protein] reductase / trans-2-enoyl-CoA reductase (NAD+): fabV; enoyl-[acyl-carrier protein] reductase II: KMW28_12440.
(17) Decanoyl-[acp] + Malonyl-[acyl-carrier protein] => 3-Oxododecanoyl-[acp]. Decanoyl-[acp] + Malonyl-[acyl-carrier protein] <=> 3-Oxododecanoyl-[acp] + CO2 + Acyl-carrier protein (R04963, EC 2.3.1.179). Catalysed by 3-oxoacyl-[acyl-carrier-protein] synthase II: fabF.
(18) 3-Oxododecanoyl-[acp] <=> (3R)-3-Hydroxydodecanoyl-[acyl-carrier protein]. (3R)-3-Hydroxydodecanoyl-[acyl-carrier protein] + NADP+ <=> 3-Oxododecanoyl-[acp] + NADPH + H+ (R04964, EC 1.1.1.100). Catalysed by 3-oxoacyl-[acyl-carrier protein] reductase: KMW28_03470, KMW28_06835, KMW28_09910, fabG.
(19) (3R)-3-Hydroxydodecanoyl-[acyl-carrier protein] <=> trans-Dodec-2-enoyl-[acp]. (3R)-3-Hydroxydodecanoyl-[acyl-carrier protein] <=> trans-Dodec-2-enoyl-[acp] + H2O (R04965, EC 4.2.1.59). Catalysed by UDP-3-O-[3-hydroxymyristoyl] N-acetylglucosamine deacetylase / 3-hydroxyacyl-[acyl-carrier-protein] dehydratase: KMW28_17900.
(20) trans-Dodec-2-enoyl-[acp] <=> Dodecanoyl-[acyl-carrier protein]. Dodecanoyl-[acyl-carrier protein] + NAD+ <=> trans-Dodec-2-enoyl-[acp] + NADH + H+ (R04724, EC 1.3.1.9). Catalysed by enoyl-[acyl-carrier protein] reductase / trans-2-enoyl-CoA reductase (NAD+): fabV; enoyl-[acyl-carrier protein] reductase II: KMW28_12440.
(21) Dodecanoyl-[acyl-carrier protein] + Malonyl-[acyl-carrier protein] => 3-Oxotetradecanoyl-[acp]. Dodecanoyl-[acyl-carrier protein] + Malonyl-[acyl-carrier protein] <=> 3-Oxotetradecanoyl-[acp] + CO2 + Acyl-carrier protein (R04726, EC 2.3.1.179). Catalysed by 3-oxoacyl-[acyl-carrier-protein] synthase II: fabF.
(22) 3-Oxotetradecanoyl-[acp] <=> (3R)-3-Hydroxytetradecanoyl-[acyl-carrier protein]. (3R)-3-Hydroxytetradecanoyl-[acyl-carrier protein] + NADP+ <=> 3-Oxotetradecanoyl-[acp] + NADPH + H+ (R04566, EC 1.1.1.100). Catalysed by 3-oxoacyl-[acyl-carrier protein] reductase: KMW28_03470, KMW28_06835, KMW28_09910, fabG.
(23) (3R)-3-Hydroxytetradecanoyl-[acyl-carrier protein] <=> trans-Tetradec-2-enoyl-[acp]. (3R)-3-Hydroxytetradecanoyl-[acyl-carrier protein] <=> trans-Tetradec-2-enoyl-[acp] + H2O (R04568, EC 4.2.1.59). Catalysed by UDP-3-O-[3-hydroxymyristoyl] N-acetylglucosamine deacetylase / 3-hydroxyacyl-[acyl-carrier-protein] dehydratase: KMW28_17900.
(24) trans-Tetradec-2-enoyl-[acp] <=> Tetradecanoyl-[acp]. Tetradecanoyl-[acp] + NAD+ <=> trans-Tetradec-2-enoyl-[acp] + NADH + H+ (R04966, EC 1.3.1.9). Catalysed by enoyl-[acyl-carrier protein] reductase / trans-2-enoyl-CoA reductase (NAD+): fabV; enoyl-[acyl-carrier protein] reductase II: KMW28_12440.
(25) Tetradecanoyl-[acp] + Malonyl-[acyl-carrier protein] => 3-Oxohexadecanoyl-[acp]. Tetradecanoyl-[acp] + Malonyl-[acyl-carrier protein] <=> 3-Oxohexadecanoyl-[acp] + CO2 + Acyl-carrier protein (R04968, EC 2.3.1.179). Catalysed by 3-oxoacyl-[acyl-carrier-protein] synthase II: fabF.
(26) 3-Oxohexadecanoyl-[acp] <=> (3R)-3-Hydroxypalmitoyl-[acyl-carrier protein]. (3R)-3-Hydroxypalmitoyl-[acyl-carrier protein] + NADP+ <=> 3-Oxohexadecanoyl-[acp] + NADPH + H+ (R04543, EC 1.1.1.100). Catalysed by 3-oxoacyl-[acyl-carrier protein] reductase: KMW28_03470, KMW28_06835, KMW28_09910, fabG.
(27) (3R)-3-Hydroxypalmitoyl-[acyl-carrier protein] <=> trans-Hexadec-2-enoyl-[acp]. (3R)-3-Hydroxypalmitoyl-[acyl-carrier protein] <=> trans-Hexadec-2-enoyl-[acp] + H2O (R04544, EC 4.2.1.59). Catalysed by UDP-3-O-[3-hydroxymyristoyl] N-acetylglucosamine deacetylase / 3-hydroxyacyl-[acyl-carrier-protein] dehydratase: KMW28_17900.
(28) trans-Hexadec-2-enoyl-[acp] <=> Hexadecanoyl-[acp]. Hexadecanoyl-[acp] + NAD+ <=> trans-Hexadec-2-enoyl-[acp] + NADH + H+ (R04969, EC 1.3.1.9). Catalysed by enoyl-[acyl-carrier protein] reductase / trans-2-enoyl-CoA reductase (NAD+): fabV; enoyl-[acyl-carrier protein] reductase II: KMW28_12440.

[Reaction sequence 2 (genes listed for only part of it)]
(1) Acetyl-CoA <=> Malonyl-CoA. ATP + Acetyl-CoA + HCO3- <=> ADP + Orthophosphate + Malonyl-CoA (R00742, EC 6.4.1.2). Catalysed by acetyl-CoA carboxylase, biotin carboxylase subunit: accC (KMW28_10755); acetyl-CoA carboxylase carboxyl transferase subunit alpha: KMW28_03120; acetyl-CoA carboxylase carboxyl transferase subunit beta: KMW28_16020; acetyl-CoA carboxylase biotin carboxyl carrier protein: accB (KMW28_10760).
(2) Malonyl-CoA => Malonyl-[acyl-carrier protein]. Malonyl-CoA + Acyl-carrier protein <=> CoA + Malonyl-[acyl-carrier protein] (R01626, EC 2.3.1.39). Catalysed by [acyl-carrier-protein] S-malonyltransferase: fabD (KMW28_02280).
(3) From the substrate of step 1: Acetyl-CoA => Acetyl-[acyl-carrier protein]. Reaction R01624. No gene is listed for this step.
(4) Acetyl-[acyl-carrier protein] + Malonyl-[acyl-carrier protein] => Acetoacetyl-[acp]. Reaction R04355 (fabF), as in step 1 of reaction sequence 1.
* Alternative to steps 3-4: Acetyl-CoA + Malonyl-[acyl-carrier protein] => Acetoacetyl-[acp]. Acetyl-CoA + Malonyl-[acyl-carrier protein] <=> Acetoacetyl-[acp] + CoA + CO2 (R10707, EC 2.3.1.180). Catalysed by 3-oxoacyl-[acyl-carrier-protein] synthase III: KMW28_08600, KMW28_10770, KMW28_14045, KMW28_20990.

[Further reactions]
* Hexadecanoic acid => Palmitoyl-CoA. ATP + Hexadecanoic acid + CoA <=> AMP + Palmitoyl-CoA + Diphosphate (R01280, EC 6.2.1.3). Catalysed by long-chain-fatty-acid---CoA ligase: KMW28_06295, KMW28_08825, KMW28_20140, KMW28_25785, KMW28_14130.
* Acyl-[acyl-carrier protein] + Malonyl-[acyl-carrier protein] => 3-Oxoacyl-[acyl-carrier protein]. Acyl-[acyl-carrier protein] + Malonyl-[acyl-carrier protein] <=> 3-Oxoacyl-[acyl-carrier protein] + CO2 + Acyl-carrier protein (R02768, EC 2.3.1.179). Catalysed by 3-oxoacyl-[acyl-carrier-protein] synthase II: fabF.
* 3-Oxoacyl-[acyl-carrier protein] <=> (3R)-3-Hydroxyacyl-[acyl-carrier protein]. (3R)-3-Hydroxyacyl-[acyl-carrier protein] + NADP+ <=> 3-Oxoacyl-[acyl-carrier protein] + NADPH + H+ (R02767, EC 1.1.1.100). Catalysed by 3-oxoacyl-[acyl-carrier protein] reductase: KMW28_03470, KMW28_06835, KMW28_09910, fabG.
* (3R)-3-Hydroxyacyl-[acyl-carrier protein] <=> trans-2,3-Dehydroacyl-[acyl-carrier protein]. (3R)-3-Hydroxyacyl-[acyl-carrier protein] <=> trans-2,3-Dehydroacyl-[acyl-carrier protein] + H2O (R10208, EC 4.2.1.59). Catalysed by UDP-3-O-[3-hydroxymyristoyl] N-acetylglucosamine deacetylase / 3-hydroxyacyl-[acyl-carrier-protein] dehydratase: KMW28_17900.
* trans-2,3-Dehydroacyl-[acyl-carrier protein] <=> Acyl-[acyl-carrier protein]. Acyl-[acyl-carrier protein] + NAD+ <=> trans-2,3-Dehydroacyl-[acyl-carrier protein] + NADH + H+ (R01403, EC 1.3.1.9). Catalysed by enoyl-[acyl-carrier protein] reductase / trans-2-enoyl-CoA reductase (NAD+): fabV; enoyl-[acyl-carrier protein] reductase II: KMW28_12440.
* Hexadecanoyl-[acp] + Malonyl-[acyl-carrier protein] => 3-Oxostearoyl-[acp]. Hexadecanoyl-[acp] + Malonyl-[acyl-carrier protein] <=> 3-Oxostearoyl-[acp] + Acyl-carrier protein + CO2 (R07762, EC 2.3.1.179). Catalysed by 3-oxoacyl-[acyl-carrier-protein] synthase II: fabF.
* 3-Oxostearoyl-[acp] <=> (3R)-3-Hydroxyoctadecanoyl-[acyl-carrier protein]. 3-Oxostearoyl-[acp] + NADPH + H+ <=> (3R)-3-Hydroxyoctadecanoyl-[acyl-carrier protein] + NADP+ (R07763, EC 1.1.1.100). Catalysed by 3-oxoacyl-[acyl-carrier protein] reductase: KMW28_03470, KMW28_06835, KMW28_09910, fabG.
* (2E)-Octadecenoyl-[acp] <=> Octadecanoyl-[acyl-carrier protein]. (2E)-Octadecenoyl-[acp] + NADH + H+ <=> Octadecanoyl-[acyl-carrier protein] + NAD+ (R07765, EC 1.3.1.9). Catalysed by enoyl-[acyl-carrier protein] reductase II: KMW28_12440.
* Long-chain fatty acid => Long-chain acyl-CoA. ATP + Long-chain fatty acid + CoA <=> AMP + Diphosphate + Long-chain acyl-CoA (R00390, EC 6.2.1.3). Catalysed by long-chain-fatty-acid---CoA ligase: KMW28_06295, KMW28_08825, KMW28_20140, KMW28_25785, KMW28_14130.

[Other genes on the map]
* KMW28_04905: acyl carrier protein [K02078]

The pathway described above: Fatty acid biosynthesis - Flammeovirga yaeyamensis
KEGG pathway fya00061
Class: Metabolism > Lipid metabolism

[Modules complete in this genome]
* beta-Oxidation, acyl-CoA synthesis (M00086)
* Fatty acid biosynthesis, initiation (M00082)
* Fatty acid biosynthesis, elongation (M00083)
